Organism: Cucumis sativus L.
Source: MapMan bin assignment (PLAZA 5.0)

Genes assigned to this bin (2):
- CsaV3_5G015730
- CsaV3_7G002750

MapMan bin: Protein biosynthesis > aminoacyl-tRNA synthetase activities > threonine-tRNA ligase
Identifier: 17.2.19
Parent bin: Protein biosynthesis > aminoacyl-tRNA synthetase activities
